Riboflavin biosynthesis in Shinella granuli

Class: Cofactor biosynthesis. Proteins placed by automatic annotation (unreviewed entries).

Sub-pathway: 2-hydroxy-3-oxobutyl phosphate from D-ribulose 5-phosphate
Step 1 of 1: 3,4-dihydroxy-2-butanone-4-phosphate synthase (EC 4.1.99.12). Genes: ribB (EV665_106235, A0A4R2CW12)
  D-ribulose 5-phosphate = (2S)-2-hydroxy-3-oxobutyl phosphate + formate + H(+) [RHEA:18457]

Sub-pathway: riboflavin from 2-hydroxy-3-oxobutyl phosphate and 5-amino-6-(D-ribitylamino)uracil
Step 1 of 2: 6,7-dimethyl-8-ribityllumazine synthase (EC 2.5.1.78). Genes: ribH (EV665_102361, A0A4R2D1Z9), ribH (EV665_101311, A0A4R2D4I3)
  (2S)-2-hydroxy-3-oxobutyl phosphate + 5-amino-6-(D-ribitylamino)uracil = 6,7-dimethyl-8-(1-D-ribityl)lumazine + phosphate + 2 H2O + H(+) [RHEA:26152]

Not placed at a step:
Other members. Genes: EV665_102357 (A0A4R2D0Y5)
